L-asparagine biosynthesis in Faecalibacterium hattorii

Class: Amino-acid biosynthesis. Proteins placed by automatic annotation (unreviewed entries).

Sub-pathway: L-asparagine from L-aspartate (ammonia route)
Step 1 of 1: aspartate--ammonia ligase (EC 6.3.1.1). Genes: asnA (C4N23_09305, A0A329UG09)
  L-aspartate + NH4(+) + ATP = L-asparagine + AMP + diphosphate + H(+) [RHEA:11372]
